Primary bile acid biosynthesis - Hemicordylus capensis (graceful crag lizard)
KEGG pathway hcg00120
Organism: Hemicordylus capensis (graceful crag lizard) (Eukaryotes > Animals > Reptiles > Squamata)
The steps and any description are KEGG's general ones. This genome's genes are matched to them by orthology.
Class: Metabolism > Lipid metabolism

Bile acids are steroid carboxylic acids derived from cholesterol in vertebrates. The primary bile acids, cholic acid and chenodeoxycholic acid, are synthesized in the liver and conjugated with taurine or glycine before secretion via bile into the intestine. The conversion from cholesterol to cholic and chenodeoxycholic acids involves four steps: 1) the initiation of synthesis by 7alpha-hydroxylation of sterol precursors, 2) further modifications to the ring structures, 3) side-chain oxidation and shortening (cleavage) by three carbons, and 4) conjugation of the bile acid with taurine or glycine.

## beta-Oxidation, peroxisome, tri/dihydroxycholestanoyl-CoA => choloyl/chenodeoxycholoyl-CoA (module M00862, complete in this genome)
(1) (25S)-3alpha,7alpha,12alpha-Trihydroxy-5beta-cholestan-26-oyl-CoA => (24E)-3alpha,7alpha,12alpha-Trihydroxy-5beta-cholest-24-enoyl-CoA. (25S)-3alpha,7alpha,12alpha-Trihydroxy-5beta-cholestan-26-oyl-CoA + Acceptor <=> (24E)-3alpha,7alpha,12alpha-Trihydroxy-5beta-cholest-24-enoyl-CoA + Reduced acceptor (R08735, EC 1.17.99.3). Catalysed by 3alpha,7alpha,12alpha-trihydroxy-5beta-cholestanoyl-CoA 24-hydroxylase: ACOX2 (128344586).
(2) (24E)-3alpha,7alpha,12alpha-Trihydroxy-5beta-cholest-24-enoyl-CoA => (24R,25R)-3alpha,7alpha,12alpha,24-Tetrahydroxy-5beta-cholestanoyl-CoA. (24R,25R)-3alpha,7alpha,12alpha,24-Tetrahydroxy-5beta-cholestanoyl-CoA <=> (24E)-3alpha,7alpha,12alpha-Trihydroxy-5beta-cholest-24-enoyl-CoA + H2O (R04813, EC 4.2.1.107). Catalysed by (3R)-3-hydroxyacyl-CoA dehydrogenase / 3a,7a,12a-trihydroxy-5b-cholest-24-enoyl-CoA hydratase / enoyl-CoA hydratase 2: HSD17B4 (128345823).
(3) (24R,25R)-3alpha,7alpha,12alpha,24-Tetrahydroxy-5beta-cholestanoyl-CoA => 3alpha,7alpha,12alpha-Trihydroxy-5beta-24-oxocholestanoyl-CoA. (24R,25R)-3alpha,7alpha,12alpha,24-Tetrahydroxy-5beta-cholestanoyl-CoA + NAD+ <=> 3alpha,7alpha,12alpha-Trihydroxy-5beta-24-oxocholestanoyl-CoA + NADH + H+ (R04812, EC 1.1.1.-). Catalysed by (3R)-3-hydroxyacyl-CoA dehydrogenase / 3a,7a,12a-trihydroxy-5b-cholest-24-enoyl-CoA hydratase / enoyl-CoA hydratase 2: HSD17B4.
(4) 3alpha,7alpha,12alpha-Trihydroxy-5beta-24-oxocholestanoyl-CoA => Choloyl-CoA. Propanoyl-CoA + Choloyl-CoA <=> CoA + 3alpha,7alpha,12alpha-Trihydroxy-5beta-24-oxocholestanoyl-CoA (R03719, EC 2.3.1.176). Catalysed by sterol carrier protein 2: SCP2 (128322732).
(5) New starting compound: (25S)-3alpha,7alpha-Dihydroxy-5beta-cholestanoyl-CoA => (24E)-3alpha,7alpha-Dihydroxy-5beta-cholest-24-enoyl-CoA. (25S)-3alpha,7alpha-Dihydroxy-5beta-cholestanoyl-CoA + Acceptor <=> (24E)-3alpha,7alpha-Dihydroxy-5beta-cholest-24-enoyl-CoA + Reduced acceptor (R08740, EC 1.17.99.3). Catalysed by 3alpha,7alpha,12alpha-trihydroxy-5beta-cholestanoyl-CoA 24-hydroxylase: ACOX2.
(6) (24E)-3alpha,7alpha-Dihydroxy-5beta-cholest-24-enoyl-CoA => (24R,25R)-3alpha,7alpha,24-Trihydroxy-5beta-cholestanoyl-CoA. (24E)-3alpha,7alpha-Dihydroxy-5beta-cholest-24-enoyl-CoA + H2O <=> (24R,25R)-3alpha,7alpha,24-Trihydroxy-5beta-cholestanoyl-CoA (R04809, EC 4.2.1.107). Catalysed by (3R)-3-hydroxyacyl-CoA dehydrogenase / 3a,7a,12a-trihydroxy-5b-cholest-24-enoyl-CoA hydratase / enoyl-CoA hydratase 2: HSD17B4.
(7) (24R,25R)-3alpha,7alpha,24-Trihydroxy-5beta-cholestanoyl-CoA => 3alpha,7alpha-Dihydroxy-5beta-24-oxocholestanoyl-CoA. (24R,25R)-3alpha,7alpha,24-Trihydroxy-5beta-cholestanoyl-CoA + NAD+ <=> 3alpha,7alpha-Dihydroxy-5beta-24-oxocholestanoyl-CoA + NADH + H+ (R04810, EC 1.1.1.-). Catalysed by (3R)-3-hydroxyacyl-CoA dehydrogenase / 3a,7a,12a-trihydroxy-5b-cholest-24-enoyl-CoA hydratase / enoyl-CoA hydratase 2: HSD17B4.
(8) 3alpha,7alpha-Dihydroxy-5beta-24-oxocholestanoyl-CoA => Chenodeoxycholoyl-CoA. Propanoyl-CoA + Chenodeoxycholoyl-CoA <=> CoA + 3alpha,7alpha-Dihydroxy-5beta-24-oxocholestanoyl-CoA (R04811, EC 2.3.1.176). Catalysed by sterol carrier protein 2: SCP2.

## Bile acid biosynthesis, cholesterol => cholate/chenodeoxycholate (module M00104, partly present)
(1) Cholesterol => 7alpha-Hydroxycholesterol. Cholesterol + Oxygen + [Reduced NADPH---hemoprotein reductase] <=> 7alpha-Hydroxycholesterol + [Oxidized NADPH---hemoprotein reductase] + H2O (R01463, EC 1.14.14.23). Catalysed by cholesterol 7alpha-monooxygenase: 128325349.
(2) 7alpha-Hydroxycholesterol => 7alpha-Hydroxycholest-4-en-3-one. 7alpha-Hydroxycholesterol + NAD+ <=> 7alpha-Hydroxycholest-4-en-3-one + NADH + H+ (R04263, EC 1.1.1.181). Catalysed by cholest-5-ene-3beta,7alpha-diol 3beta-dehydrogenase: HSD3B7 (128330531).
(3) 7alpha-Hydroxycholest-4-en-3-one => 4-Cholesten-7alpha,12alpha-diol-3-one. 7alpha-Hydroxycholest-4-en-3-one + [Reduced NADPH---hemoprotein reductase] + Oxygen <=> 4-Cholesten-7alpha,12alpha-diol-3-one + [Oxidized NADPH---hemoprotein reductase] + H2O (R04826, EC 1.14.14.139). Catalysed by sterol 12-alpha-hydroxylase: 128330313, 128330314, 128330315, 128331371, 128331373, 128331374, 128331751, 128331752.
(4) 4-Cholesten-7alpha,12alpha-diol-3-one => 7alpha,12alpha-Dihydroxy-5beta-cholestan-3-one. 7alpha,12alpha-Dihydroxy-5beta-cholestan-3-one + NADP+ <=> 4-Cholesten-7alpha,12alpha-diol-3-one + NADPH + H+ (R04823, EC 1.3.1.3). Catalysed by 3-oxo-5-beta-steroid 4-dehydrogenase: AKR1D1 (128326933).
(5) 7alpha,12alpha-Dihydroxy-5beta-cholestan-3-one => 3alpha,7alpha,12alpha-Trihydroxy-5beta-cholestane. Reaction R04824 or R04825. No gene is listed for this step.
(6) 3alpha,7alpha,12alpha-Trihydroxy-5beta-cholestane => 3alpha,7alpha,12alpha,26-Tetrahydroxy-5beta-cholestane. 3alpha,7alpha,12alpha-Trihydroxy-5beta-cholestane + Oxygen + 2 H+ + 2 Reduced adrenal ferredoxin <=> 3alpha,7alpha,12alpha,26-Tetrahydroxy-5beta-cholestane + H2O + 2 Oxidized adrenal ferredoxin (R04807, EC 1.14.15.15). Catalysed by cholestanetriol 26-monooxygenase: 128340098, 128340957.
(7) 3alpha,7alpha,12alpha,26-Tetrahydroxy-5beta-cholestane <=> 3alpha,7alpha,12alpha-Trihydroxy-5beta-cholestan-26-al (R08759, EC 1.14.15.15). Catalysed by cholestanetriol 26-monooxygenase: 128340098, 128340957.
(8) 3alpha,7alpha,12alpha-Trihydroxy-5beta-cholestan-26-al => 3alpha,7alpha,12alpha-Trihydroxy-5beta-cholestanoate. 3alpha,7alpha,12alpha-Trihydroxy-5beta-cholestan-26-al + Oxygen + 2 H+ + 2 Reduced adrenal ferredoxin <=> 3alpha,7alpha,12alpha-Trihydroxy-5beta-cholestanoate + H2O + 2 Oxidized adrenal ferredoxin (R08761, EC 1.14.15.15). Catalysed by cholestanetriol 26-monooxygenase: 128340098, 128340957.
(9) 3alpha,7alpha,12alpha-Trihydroxy-5beta-cholestanoate => (25R)-3alpha,7alpha,12alpha-Trihydroxy-5beta-cholestan-26-oyl-CoA. Reaction R08733. No gene is listed for this step.
(10) (25R)-3alpha,7alpha,12alpha-Trihydroxy-5beta-cholestan-26-oyl-CoA <=> (25S)-3alpha,7alpha,12alpha-Trihydroxy-5beta-cholestan-26-oyl-CoA (R08734, EC 5.1.99.4). Catalysed by alpha-methylacyl-CoA racemase: AMACR (128346271).
(11) (25S)-3alpha,7alpha,12alpha-Trihydroxy-5beta-cholestan-26-oyl-CoA => (24E)-3alpha,7alpha,12alpha-Trihydroxy-5beta-cholest-24-enoyl-CoA. Reaction R08735 (ACOX2), as in step 1 of module M00862.
(12) (24E)-3alpha,7alpha,12alpha-Trihydroxy-5beta-cholest-24-enoyl-CoA => (24R,25R)-3alpha,7alpha,12alpha,24-Tetrahydroxy-5beta-cholestanoyl-CoA. Reaction R04813 (HSD17B4), as in step 2 of module M00862.
(13) (24R,25R)-3alpha,7alpha,12alpha,24-Tetrahydroxy-5beta-cholestanoyl-CoA => 3alpha,7alpha,12alpha-Trihydroxy-5beta-24-oxocholestanoyl-CoA. Reaction R04812 (HSD17B4), as in step 3 of module M00862.
(14) 3alpha,7alpha,12alpha-Trihydroxy-5beta-24-oxocholestanoyl-CoA => Choloyl-CoA. Reaction R03719 (SCP2), as in step 4 of module M00862.
(15) Choloyl-CoA => Cholic acid. Choloyl-CoA + H2O <=> Cholic acid + CoA (R07296, EC 3.1.2.27). Catalysed by bile acid-CoA:amino acid N-acyltransferase: 128341173, BAAT (128341626); acyl-CoA thioesterase 8: ACOT8 (128323735).
(16) From the product of step 2: 7alpha-Hydroxycholest-4-en-3-one => 7alpha-Hydroxy-5beta-cholestan-3-one. 7alpha-Hydroxy-5beta-cholestan-3-one + NADP+ <=> 7alpha-Hydroxycholest-4-en-3-one + NADPH + H+ (R04817, EC 1.3.1.3). Catalysed by 3-oxo-5-beta-steroid 4-dehydrogenase: AKR1D1.
(17) 7alpha-Hydroxy-5beta-cholestan-3-one => 3alpha,7alpha-Dihydroxy-5beta-cholestane. Reaction R04818 or R04819. No gene is listed for this step.
(18) 3alpha,7alpha-Dihydroxy-5beta-cholestane => 3alpha,7alpha,26-Trihydroxy-5beta-cholestane. 3alpha,7alpha-Dihydroxy-5beta-cholestane + Oxygen + 2 H+ + 2 Reduced adrenal ferredoxin <=> 3alpha,7alpha,26-Trihydroxy-5beta-cholestane + H2O + 2 Oxidized adrenal ferredoxin (R04806, EC 1.14.15.15). Catalysed by cholestanetriol 26-monooxygenase: 128340098, 128340957.
(19) 3alpha,7alpha,26-Trihydroxy-5beta-cholestane <=> 3alpha,7alpha-Dihydroxy-5beta-cholestan-26-al (R08758, EC 1.14.15.15). Catalysed by cholestanetriol 26-monooxygenase: 128340098, 128340957.
(20) 3alpha,7alpha-Dihydroxy-5beta-cholestan-26-al => 3alpha,7alpha-Dihydroxy-5beta-cholestanate. 3alpha,7alpha-Dihydroxy-5beta-cholestan-26-al + Oxygen + 2 H+ + 2 Reduced adrenal ferredoxin <=> 3alpha,7alpha-Dihydroxy-5beta-cholestanate + H2O + 2 Oxidized adrenal ferredoxin (R08760, EC 1.14.15.15). Catalysed by cholestanetriol 26-monooxygenase: 128340098, 128340957.
(21) 3alpha,7alpha-Dihydroxy-5beta-cholestanate => (25R)-3alpha,7alpha-Dihydroxy-5beta-cholestanoyl-CoA. Reaction R08738. No gene is listed for this step.
(22) (25R)-3alpha,7alpha-Dihydroxy-5beta-cholestanoyl-CoA <=> (25S)-3alpha,7alpha-Dihydroxy-5beta-cholestanoyl-CoA (R08739, EC 5.1.99.4). Catalysed by alpha-methylacyl-CoA racemase: AMACR.
(23) (25S)-3alpha,7alpha-Dihydroxy-5beta-cholestanoyl-CoA => (24E)-3alpha,7alpha-Dihydroxy-5beta-cholest-24-enoyl-CoA. Reaction R08740 (ACOX2), as in step 5 of module M00862.
(24) (24E)-3alpha,7alpha-Dihydroxy-5beta-cholest-24-enoyl-CoA => (24R,25R)-3alpha,7alpha,24-Trihydroxy-5beta-cholestanoyl-CoA. Reaction R04809 (HSD17B4), as in step 6 of module M00862.
(25) (24R,25R)-3alpha,7alpha,24-Trihydroxy-5beta-cholestanoyl-CoA => 3alpha,7alpha-Dihydroxy-5beta-24-oxocholestanoyl-CoA. Reaction R04810 (HSD17B4), as in step 7 of module M00862.
(26) 3alpha,7alpha-Dihydroxy-5beta-24-oxocholestanoyl-CoA => Chenodeoxycholoyl-CoA. Reaction R04811 (SCP2), as in step 8 of module M00862.
(27) Chenodeoxycholoyl-CoA => Chenodeoxycholate. Chenodeoxycholate + CoA <=> Chenodeoxycholoyl-CoA + H2O (R03974, EC 3.1.2.27). Catalysed by bile acid-CoA:amino acid N-acyltransferase: 128341173, BAAT; acyl-CoA thioesterase 8: ACOT8.

## Conjugated bile acid biosynthesis, cholate => taurocholate/glycocholate (module M00106, partly present)
(1) Cholic acid => Choloyl-CoA. Reaction R02794. No gene is listed for this step.
(2) Choloyl-CoA => Taurocholate. Choloyl-CoA + Taurine <=> CoA + Taurocholate (R03720, EC 2.3.1.65). Catalysed by bile acid-CoA:amino acid N-acyltransferase: 128341173, BAAT.
(3) From the product of step 1: Choloyl-CoA => Glycocholate. Choloyl-CoA + Glycine <=> CoA + Glycocholate (R03718, EC 2.3.1.65). Catalysed by bile acid-CoA:amino acid N-acyltransferase: 128341173, BAAT.

## Further reactions
* Cholesterol => Cerebrosterol. Cholesterol + [Reduced NADPH---hemoprotein reductase] + Oxygen <=> Cerebrosterol + [Oxidized NADPH---hemoprotein reductase] + H2O (R07207, EC 1.14.14.25). Catalysed by cholesterol 24-hydroxylase: 128336795, 128336801.
* Cerebrosterol => (24S)-Cholest-5-ene-3beta,7alpha,24-triol. Cerebrosterol + [Reduced NADPH---hemoprotein reductase] + Oxygen <=> (24S)-Cholest-5-ene-3beta,7alpha,24-triol + [Oxidized NADPH---hemoprotein reductase] + H2O (R07208, EC 1.14.14.26). Catalysed by 24-hydroxycholesterol 7alpha-hydroxylase: 128339721.
* (24S)-Cholest-5-ene-3beta,7alpha,24-triol => 7alpha,24-Dihydroxy-4-cholesten-3-one. (24S)-Cholest-5-ene-3beta,7alpha,24-triol + NAD+ <=> 7alpha,24-Dihydroxy-4-cholesten-3-one + NADH + H+ (R08721, EC 1.1.1.181). Catalysed by cholest-5-ene-3beta,7alpha-diol 3beta-dehydrogenase: HSD3B7.
* Cholesterol => 25-Hydroxycholesterol. Cholesterol + Reduced acceptor + Oxygen <=> 25-Hydroxycholesterol + Acceptor + H2O (R07218, EC 1.14.99.38). Catalysed by cholesterol 25-hydroxylase: CH25H (128351187).
* 25-Hydroxycholesterol => Cholest-5-ene-3beta,7alpha,25-triol. 25-Hydroxycholesterol + [Reduced NADPH---hemoprotein reductase] + Oxygen <=> Cholest-5-ene-3beta,7alpha,25-triol + [Oxidized NADPH---hemoprotein reductase] + H2O (R07209, EC 1.14.14.29). Catalysed by 25/26-hydroxycholesterol 7alpha-hydroxylase: 128325113.
* Cholest-5-ene-3beta,7alpha,25-triol => 7alpha,25-Dihydroxy-4-cholesten-3-one. Cholest-5-ene-3beta,7alpha,25-triol + NAD+ <=> 7alpha,25-Dihydroxy-4-cholesten-3-one + NADH + H+ (R08723, EC 1.1.1.181). Catalysed by cholest-5-ene-3beta,7alpha-diol 3beta-dehydrogenase: HSD3B7.
* Cholesterol => Cholest-5-ene-3beta,26-diol. Cholesterol + Oxygen + 2 H+ + 2 Reduced adrenal ferredoxin <=> Cholest-5-ene-3beta,26-diol + H2O + 2 Oxidized adrenal ferredoxin (R08505, EC 1.14.15.15). Catalysed by cholestanetriol 26-monooxygenase: 128340098, 128340957.
* Cholest-5-ene-3beta,26-diol => 7alpha,27-Dihydroxycholesterol. Cholest-5-ene-3beta,26-diol + [Reduced NADPH---hemoprotein reductase] + Oxygen <=> 7alpha,27-Dihydroxycholesterol + [Oxidized NADPH---hemoprotein reductase] + H2O (R07372, EC 1.14.14.23, 1.14.14.29). Catalysed by cholesterol 7alpha-monooxygenase: 128325349; 25/26-hydroxycholesterol 7alpha-hydroxylase: 128325113.
* 7alpha,27-Dihydroxycholesterol => 7alpha,26-Dihydroxy-4-cholesten-3-one. 7alpha,27-Dihydroxycholesterol + NAD+ <=> 7alpha,26-Dihydroxy-4-cholesten-3-one + NADH + H+ (R08724, EC 1.1.1.181). Catalysed by cholest-5-ene-3beta,7alpha-diol 3beta-dehydrogenase: HSD3B7.
* 3beta-Hydroxy-5-cholestenoate => 3beta,7alpha-Dihydroxy-5-cholestenoate. 3beta-Hydroxy-5-cholestenoate + Oxygen + NADPH + H+ <=> 3beta,7alpha-Dihydroxy-5-cholestenoate + NADP+ + H2O (R08727, EC 1.14.14.29). Catalysed by 25/26-hydroxycholesterol 7alpha-hydroxylase: 128325113.
* 3beta,7alpha-Dihydroxy-5-cholestenoate => 7alpha-Hydroxy-3-oxo-4-cholestenoate. 3beta,7alpha-Dihydroxy-5-cholestenoate + NAD+ <=> 7alpha-Hydroxy-3-oxo-4-cholestenoate + NADH + H+ (R08728, EC 1.1.1.181). Catalysed by cholest-5-ene-3beta,7alpha-diol 3beta-dehydrogenase: HSD3B7.
* 3alpha,7alpha-Dihydroxy-5beta-cholestane => 3alpha,7alpha,12alpha-Trihydroxy-5beta-cholestane. 3alpha,7alpha-Dihydroxy-5beta-cholestane + [Reduced NADPH---hemoprotein reductase] + Oxygen <=> 3alpha,7alpha,12alpha-Trihydroxy-5beta-cholestane + [Oxidized NADPH---hemoprotein reductase] + H2O (R07204, EC 1.14.14.139). Catalysed by sterol 12-alpha-hydroxylase: 128330313, 128330314, 128330315, 128331371, 128331373, 128331374, 128331751, 128331752.
* Glycine + Chenodeoxycholoyl-CoA => Glycochenodeoxycholate. Chenodeoxycholoyl-CoA + Glycine <=> Glycochenodeoxycholate + CoA (R08744, EC 2.3.1.65). Catalysed by bile acid-CoA:amino acid N-acyltransferase: 128341173, BAAT.
* Taurine + Chenodeoxycholoyl-CoA => Taurochenodeoxycholate. Chenodeoxycholoyl-CoA + Taurine <=> Taurochenodeoxycholate + CoA (R08745, EC 2.3.1.65). Catalysed by bile acid-CoA:amino acid N-acyltransferase: 128341173, BAAT.

## Modules complete in this genome
* beta-Oxidation, peroxisome, tri/dihydroxycholestanoyl-CoA => choloyl/chenodeoxycholoyl-CoA (M00862)
